Organism: Bremerella alba. Proteins placed by automatic annotation (unreviewed entries).

Sub-pathway: 7,8-diaminononanoate from 8-amino-7-oxononanoate (SAM route)
Step 1 of 1: adenosylmethionine--8-amino-7-oxononanoate transaminase (EC 2.6.1.62). Genes: bioK (HOV93_36360, A0A7V9A8I5)
  (8S)-8-amino-7-oxononanoate + S-adenosyl-L-methionine = S-adenosyl-4-methylsulfanyl-2-oxobutanoate + (7R,8S)-7,8-diammoniononanoate [RHEA:16861]

Sub-pathway: biotin from 7,8-diaminononanoate
Step 1 of 2: dethiobiotin synthase (EC 6.3.3.3). Genes: bioD1 (HOV93_05280, A0A7V8V2E0)
  (7R,8S)-7,8-diammoniononanoate + CO2 + ATP = (4R,5S)-dethiobiotin + ADP + phosphate + 3 H(+) [RHEA:15805]
  (7R,8S)-8-amino-7-(carboxyamino)nonanoate + ATP = (4R,5S)-dethiobiotin + ADP + phosphate + H(+) [RHEA:63684]
Step 2 of 2: biotin synthase (EC 2.8.1.6). Genes: bioB (HOV93_22050, A0A7V8V4Z7)
  (4R,5S)-dethiobiotin + (sulfur carrier)-SH + 2 reduced [2Fe-2S]-[ferredoxin] + 2 S-adenosyl-L-methionine = (sulfur carrier)-H + biotin + 2 5'-deoxyadenosine + 2 L-methionine + 2 oxidized [2Fe-2S]-[ferredoxin] [RHEA:22060]

Not placed at a step:
Member: 8-amino-7-oxononanoate synthase (EC 2.3.1.47). Genes: bioF_2 (HOV93_44180, A0A7V8V941)
  6-carboxyhexanoyl-[ACP] + L-alanine + H(+) = (8S)-8-amino-7-oxononanoate + holo-[ACP] + CO2 [RHEA:42288]

Pathway: biotin biosynthesis (cofactor biosynthesis) in Bremerella alba.
